(R)-mevalonate degradation in Streptococcus ovuberis

Class: Metabolic intermediate metabolism. Proteins placed by automatic annotation (unreviewed entries).

Sub-pathway: (S)-3-hydroxy-3-methylglutaryl-CoA from (R)-mevalonate
Step 1 of 1: hydroxymethylglutaryl-CoA reductase (EC 1.1.1.88). Genes: HF992_01800 (A0A7X6MXJ8)
  (R)-mevalonate + 2 NAD(+) + CoA = (3S)-3-hydroxy-3-methylglutaryl-CoA + 2 NADH + 2 H(+) [RHEA:14833]
